Organism: Lactuca sativa
Source: MapMan bin assignment (PLAZA 5.0)

Genes assigned to this bin (2):
- Lsat_1_v5_gn_5_164480
- Lsat_1_v5_gn_9_68280

MapMan bin: Redox homeostasis > thiol-based redox regulation > thioredoxin activities > plastidial thioredoxin (WCRKC)
Identifier: 10.4.3.9
Parent bin: Redox homeostasis > thiol-based redox regulation > thioredoxin activities
